Heme O biosynthesis in Cronobacter turicensis z3032

Class: Porphyrin-containing compound metabolism. Proteins placed by automatic annotation (unreviewed entries).

Sub-pathway: heme O from protoheme
Step 1 of 1: heme o synthase (EC 2.5.1.141). Genes: cyoE (Ctu_10040, C9XX89)
  heme b + (2E,6E)-farnesyl diphosphate + H2O = Fe(II)-heme o + diphosphate [RHEA:28070]
